Processing of DNA double-strand break ends

Organism: Gallus gallus
Source: Reactome R-GGA-5693607

Inferred computationally, by protein orthology, from the curated human pathway; names of forms and residue numbers follow that pathway's proteins.

References, PMID: 19357644, 18171670, 25122754, 25659039, 23468639, 20965415, 21325134, 21659603, 22231403, 21240188, 25558984

Part of: HDR through Homologous Recombination (HRR) or Single Strand Annealing (SSA)

Steps, following the curated links (steps without a link are placed after those that make their inputs):

Step 1: SIRT6 deacetylates RBBP8
Inputs: Ac-K-RBBP8 homotetramer + 4 NAD
Outputs: 4 NAM + RBBP8 homotetramer + 4 2'-O-acetyl-ADP-ribose
Takes place in: nucleoplasm
Enzyme or catalyst: SIRT6, NAD-dependent protein lysine deacetylase activity (EC 2.3.1.286)
Where:
  Ac-K-RBBP8 homotetramer = complex of 4 Ac-K-RBBP8
  Ac-K-RBBP8: with N6-acetyl-L-lysine
  NAM = nicotinamide
  RBBP8 homotetramer = complex of 4 RBBP8
  2'-O-acetyl-ADP-ribose = 2''-O-acetyl-ADP-D-ribose(2-)
References, PMID: 26549451, 36172813, 29025907
Followed by: step 2
Leads on, in another pathway, to: MRN complex binds RBBP8 (in HDR through MMEJ (alt-NHEJ)); HDR through MMEJ (alt-NHEJ)

Step 2: MRN complex binds CDK2 and RBBP8
Inputs: DNA DSB:p-MRN:p-S1981,Ac-K3016-ATM:KAT5 + RBBP8 homotetramer + CCNA:p-T160-CDK2
Outputs: DNA DSBs:p-MRN:p-S1981,Ac-K3016-ATM:KAT5:CCNA:p-T160-CDK2:RBBP8
Takes place in: nucleoplasm
Where:
  DNA DSB:p-MRN:p-S1981,Ac-K3016-ATM:KAT5 = complex of phospho-ATM, A0A8V0X4Y2, DNA DSBs:p-MRN
  phospho-ATM: with O-phospho-L-serine at 1981, N6-acetyl-L-lysine at 3016
  DNA DSBs:p-MRN = complex of DNA double-strand break ends, p-MRN
  p-MRN = complex of RAD50, MRE11, p-S343-NBN
  p-S343-NBN: with O-phospho-L-serine at 343
  CCNA:p-T160-CDK2 = complex of CCNA, p-T160-CDK2
  CCNA = any of CCNA1, CCNA2
  p-T160-CDK2: with O-phospho-L-threonine at 160
  DNA DSBs:p-MRN:p-S1981,Ac-K3016-ATM:KAT5:CCNA:p-T160-CDK2:RBBP8 = complex of DNA DSB:p-MRN:p-S1981,Ac-K3016-ATM:KAT5, RBBP8 homotetramer, CCNA:p-T160-CDK2
References, PMID: 22231403, 25558984
Followed by: step 3

Step 3: CDK2 phosphorylates RBBP8
Inputs: 8 ATP + DNA DSBs:p-MRN:p-S1981,Ac-K3016-ATM:KAT5:CCNA:p-T160-CDK2:RBBP8
Outputs: DNA DSBs:p-MRN:p-S327,T847-RBBP8:p-S1981,Ac-K3016-ATM:KAT5 + CCNA:p-T160-CDK2 + 8 ADP
Takes place in: nucleoplasm
Enzyme or catalyst: DNA DSBs:p-MRN:p-S1981,Ac-K3016-ATM:KAT5:CCNA:p-T160-CDK2:RBBP8, protein serine/threonine kinase activity (active unit: CCNA:p-T160-CDK2) (EC 2.7.11.-)
Where:
  DNA DSBs:p-MRN:p-S327,T847-RBBP8:p-S1981,Ac-K3016-ATM:KAT5 = complex of p-S327,T847-RBBP8 homotetramer, DNA DSB:p-MRN:p-S1981,Ac-K3016-ATM:KAT5
  p-S327,T847-RBBP8 homotetramer = complex of 4 phospho-RBBP8 {O-phospho-L-serine at 327, O-phospho-L-threonine at 847}
References, PMID: 22231403
Followed by: step 4

Step 4: ATM phosphorylates RBBP8
Inputs: DNA DSBs:p-MRN:p-S327,T847-RBBP8:p-S1981,Ac-K3016-ATM:KAT5 + 4 ATP
Outputs: DNA DSBs:p-MRN:p-S327,T847,T859-RBBP8:p-S1981,Ac-K3016-ATM:KAT5 + 4 ADP
Takes place in: nucleoplasm
Enzyme or catalyst: DNA DSBs:p-MRN:p-S327,T847-RBBP8:p-S1981,Ac-K3016-ATM:KAT5, protein serine/threonine kinase activity (active unit: phospho-ATM) (EC 2.7.11.-)
Where:
  DNA DSBs:p-MRN:p-S327,T847,T859-RBBP8:p-S1981,Ac-K3016-ATM:KAT5 = complex of DNA DSB:p-MRN:p-S1981,Ac-K3016-ATM:KAT5, p-S327,T847,T859-RBBP8 homotetramer
  p-S327,T847,T859-RBBP8 homotetramer = complex of 4 phospho-RBBP8 {O-phospho-L-serine at 327, O-phospho-L-threonine at 847, O-phospho-L-threonine at 859}
References, PMID: 23468639
Followed by: step 5

Step 5: BRCA1 binds phosphorylated RBBP8
Inputs: DNA DSBs:p-MRN:p-S327,T847,T859-RBBP8:p-S1981,Ac-K3016-ATM:KAT5 + p-5S-BRCA1:p-2T-BARD1
Outputs: DNA DSBs:p-MRN:p-S1981,Ac-K3016-ATM:KAT5:p-BRCA1-C complex
Takes place in: nucleoplasm
Where:
  p-5S-BRCA1:p-2T-BARD1 = any of p-5S-BRCA1:p-2T-BARD1, K6PolyUb,p-5S-BRCA1:K6PolyUb,p-2T-BARD1
  K6PolyUb,p-5S-BRCA1:K6PolyUb,p-2T-BARD1 = complex of phospho-BRCA1 {O-phospho-L-serine at 988, O-phospho-L-serine at 1387, O-phospho-L-serine at 1423, O-phospho-L-serine at 1457, O-phospho-L-serine at 1524, ubiquitinylated lysine}, phospho-BARD1 {ubiquitinylated lysine, O-phospho-L-threonine at 714, O-phospho-L-threonine at 734}
  DNA DSBs:p-MRN:p-S1981,Ac-K3016-ATM:KAT5:p-BRCA1-C complex = complex of BRCA1-C complex, DNA DSB:p-MRN:p-S1981,Ac-K3016-ATM:KAT5
  BRCA1-C complex = complex of p-S327,T847,T859-RBBP8 homotetramer, p-5S-BRCA1:p-2T-BARD1
References, PMID: 19357644, 18171670, 21335604, 25659039
Followed by: step 6

Step 6: Initial resection of double-strand break ends
Inputs: H2O + DNA DSBs:p-MRN:p-S1981,Ac-K3016-ATM:KAT5:p-BRCA1-C complex
Outputs: dNTP + 3' short overhanging ssDNA-DSBs:p-MRN:p-S1981,Ac-K3016-ATM:KAT5:BRCA1-C complex
Takes place in: nucleoplasm
Enzyme or catalyst: DNA DSBs:p-MRN:p-S1981,Ac-K3016-ATM:KAT5:p-BRCA1-C complex, DNA endonuclease activity (active unit: MRE11)
Where:
  dNTP = 2'-deoxyribonucleoside triphosphate
  3' short overhanging ssDNA-DSBs:p-MRN:p-S1981,Ac-K3016-ATM:KAT5:BRCA1-C complex = complex of 3' short overhanging ssDNA-DSBs:p-MRN:p-S1981,Ac-K3016-ATM:KAT5, BRCA1-C complex
  3' short overhanging ssDNA-DSBs:p-MRN:p-S1981,Ac-K3016-ATM:KAT5 = complex of phospho-ATM, A0A8V0X4Y2, 3' short overhanging ssDNA-DSBs:p-MRN
  3' short overhanging ssDNA-DSBs:p-MRN = complex of p-MRN, 3' short overhanging ssDNA-DSBs
References, PMID: 19357644, 12152085, 11139606, 11376695, 17965729, 9705271
Followed by: step 7

Step 7: EXO1 or DNA2 in complex with BLM or WRN binds initially resected DNA DSBs along with BRIP1 recruitment
Inputs: EXO1,DNA2:BLM,WRN + p-S990,Ac-K1249-BRIP1 + 3' short overhanging ssDNA-DSBs:p-MRN:p-S1981,Ac-K3016-ATM:KAT5:BRCA1-C complex
Outputs: 3' short overhanging ssDNA-DSBs:p-MRN:p-S1981,Ac-K3016-ATM:KAT5:BRCA1-C complex:EXO1,DNA2:BLM,WRN:p-S990,Ac-K1249-BRIP1
Takes place in: nucleoplasm
Where:
  EXO1,DNA2:BLM,WRN = any of DNA2:BLM:TOP3A:RMI1:RMI2, EXO1:BLM,WRN, DNA2:WRN
  DNA2:BLM:TOP3A:RMI1:RMI2 = complex of DNA2, BLM:TOP3A:RMI1:RMI2
  BLM:TOP3A:RMI1:RMI2 = complex of TOP3A, RMI2, RMI1, BLM
  EXO1:BLM,WRN = complex of EXO1, BLM,WRN
  BLM,WRN = any of BLM, WRN
  DNA2:WRN = complex of DNA2, WRN
  p-S990,Ac-K1249-BRIP1: with O-phospho-L-serine at 990, N6-acetyl-L-lysine at 1249
  3' short overhanging ssDNA-DSBs:p-MRN:p-S1981,Ac-K3016-ATM:KAT5:BRCA1-C complex:EXO1,DNA2:BLM,WRN:p-S990,Ac-K1249-BRIP1 = complex of EXO1,DNA2:BLM,WRN, p-S990,Ac-K1249-BRIP1, 3' short overhanging ssDNA-DSBs:p-MRN:p-S1981,Ac-K3016-ATM:KAT5:BRCA1-C complex
References, PMID: 11301010, 18805091, 22792074, 14576433, 16153896, 25122754, 22024395, 21325134, 21052091, 21240188, 18971343
Followed by: step 8

Step 8: Long-range resection of DNA DSBs by EXO1 or DNA2
Inputs: 3' short overhanging ssDNA-DSBs:p-MRN:p-S1981,Ac-K3016-ATM:KAT5:BRCA1-C complex:EXO1,DNA2:BLM,WRN:p-S990,Ac-K1249-BRIP1 + H2O
Outputs: dNTP + 3' overhanging ssDNA-DSBs:p-MRN:p-S1981,Ac-K3016-ATM:KAT5:BRCA1-C complex:EXO1,DNA2:BLM,WRN:p-S990,Ac-K1249-BRIP1
Takes place in: nucleoplasm
Enzyme or catalyst: 3' short overhanging ssDNA-DSBs:p-MRN:p-S1981,Ac-K3016-ATM:KAT5:BRCA1-C complex:EXO1,DNA2:BLM,WRN:p-S990,Ac-K1249-BRIP1, DNA nuclease activity
Where:
  3' overhanging ssDNA-DSBs:p-MRN:p-S1981,Ac-K3016-ATM:KAT5:BRCA1-C complex:EXO1,DNA2:BLM,WRN:p-S990,Ac-K1249-BRIP1 = complex of BRCA1-C complex, 3' overhanging ssDNA-DSBs:p-MRN:p-S1981,Ac-K3016-ATM:KAT5, EXO1,DNA2:BLM,WRN, p-S990,Ac-K1249-BRIP1
  3' overhanging ssDNA-DSBs:p-MRN:p-S1981,Ac-K3016-ATM:KAT5 = complex of 3' overhanging ssDNA-DSBs:p-MRN, phospho-ATM, A0A8V0X4Y2
  3' overhanging ssDNA-DSBs:p-MRN = complex of p-MRN, 3' overhanging DNA at resected DSB ends
References, PMID: 11301010, 18805091, 22792074, 16153896, 25122754, 19419957, 18923075, 21325134, 21052091, 21240188, 18971343, 22021381
Followed by: step 9

Step 9: Association of RPA complexes with ssDNA at resected DNA DSBs
Inputs: RPA heterotrimer + 3' overhanging ssDNA-DSBs:p-MRN:p-S1981,Ac-K3016-ATM:KAT5:BRCA1-C complex:EXO1,DNA2:BLM,WRN:p-S990,Ac-K1249-BRIP1
Outputs: RPA:3' overhanging ssDNA-DSBs:p-MRN:p-S1981,Ac-K3016-ATM:KAT5:BRCA1-C complex:EXO1,DNA2:BLM,WRN:p-S990,Ac-K1249-BRIP1
Takes place in: nucleoplasm
Where:
  RPA heterotrimer = complex of RPA2(1-270), Homologues of RPA1, RPA3
  Homologues of RPA1 = any of RPA1
  RPA:3' overhanging ssDNA-DSBs:p-MRN:p-S1981,Ac-K3016-ATM:KAT5:BRCA1-C complex:EXO1,DNA2:BLM,WRN:p-S990,Ac-K1249-BRIP1 = complex of RPA heterotrimer, 3' overhanging ssDNA-DSBs:p-MRN:p-S1981,Ac-K3016-ATM:KAT5:BRCA1-C complex:EXO1,DNA2:BLM,WRN:p-S990,Ac-K1249-BRIP1
References, PMID: 18171670, 17965729, 11080452
Followed by: step 10

Step 10: Binding of ATR:ATRIP to RPA at resected DNA DSBs
Inputs: ATR:ATRIP + RPA:3' overhanging ssDNA-DSBs:p-MRN:p-S1981,Ac-K3016-ATM:KAT5:BRCA1-C complex:EXO1,DNA2:BLM,WRN:p-S990,Ac-K1249-BRIP1
Outputs: ATR:ATRIP:RPA:3' overhanging ssDNA-DSBs:p-MRN:p-S1981,Ac-K3016-ATM:KAT5:BRCA1-C complex:EXO1,DNA2:BLM,WRN:p-S990,Ac-K1249-BRIP1
Takes place in: nucleoplasm
Where:
  ATR:ATRIP = complex of ATR, ATRIP
  ATR:ATRIP:RPA:3' overhanging ssDNA-DSBs:p-MRN:p-S1981,Ac-K3016-ATM:KAT5:BRCA1-C complex:EXO1,DNA2:BLM,WRN:p-S990,Ac-K1249-BRIP1 = complex of ATR:ATRIP, RPA:3' overhanging ssDNA-DSBs:p-MRN:p-S1981,Ac-K3016-ATM:KAT5:BRCA1-C complex:EXO1,DNA2:BLM,WRN:p-S990,Ac-K1249-BRIP1
References, PMID: 16327781, 12791985

Step 11: ATR phosphorylates RPA2
Inputs: ATR:ATRIP:RPA:3' overhanging ssDNA-DSBs:p-MRN:p-S1981,Ac-K3016-ATM:KAT5:BRCA1-C complex:EXO1,DNA2:BLM,WRN:p-S990,Ac-K1249-BRIP1:RAD17:RFC:RAD9:HUS1:RAD1:RHNO1:TOPBP1 + ATP
Outputs: ADP + ATR:ATRIP:p-RPA:3' overhanging ssDNA-DSBs:p-MRN:p-S1981,Ac-K3016-ATM:KAT5:BRCA1-C complex:EXO1,DNA2:BLM,WRN:p-S990,Ac-K1249-BRIP1:RAD17:RFC:RAD9:HUS1:RAD1:RHNO1:TOPBP1
Takes place in: nucleoplasm
Enzyme or catalyst: ATR:ATRIP:RPA:3' overhanging ssDNA-DSBs:p-MRN:p-S1981,Ac-K3016-ATM:KAT5:BRCA1-C complex:EXO1,DNA2:BLM,WRN:p-S990,Ac-K1249-BRIP1:RAD17:RFC:RAD9:HUS1:RAD1:RHNO1:TOPBP1, protein serine/threonine kinase activity (active unit: ATR:ATRIP) (EC 2.7.11.-)
Where:
  ATR:ATRIP:RPA:3' overhanging ssDNA-DSBs:p-MRN:p-S1981,Ac-K3016-ATM:KAT5:BRCA1-C complex:EXO1,DNA2:BLM,WRN:p-S990,Ac-K1249-BRIP1:RAD17:RFC:RAD9:HUS1:RAD1:RHNO1:TOPBP1 = complex of TOPBP1, Ghost homologue of RHNO1, RAD17:RFC, ATR:ATRIP:RPA:3' overhanging ssDNA-DSBs:p-MRN:p-S1981,Ac-K3016-ATM:KAT5:BRCA1-C complex:EXO1,DNA2:BLM,WRN:p-S990,Ac-K1249-BRIP1, RAD9:HUS1:RAD1
  RAD17:RFC = complex of RAD17, RFC5, RFC4, RFC2, RFC3
  RAD9:HUS1:RAD1 = complex of RAD1, RAD9, HUS1
  RAD9 = any of rad9, RAD9B
  ATR:ATRIP:p-RPA:3' overhanging ssDNA-DSBs:p-MRN:p-S1981,Ac-K3016-ATM:KAT5:BRCA1-C complex:EXO1,DNA2:BLM,WRN:p-S990,Ac-K1249-BRIP1:RAD17:RFC:RAD9:HUS1:RAD1:RHNO1:TOPBP1 = complex of TOPBP1, Ghost homologue of RHNO1, ATR:ATRIP:p-RPA:3' overhanging ssDNA-DSBs:p-MRN:p-S1981,Ac-K3016-ATM:KAT5:BRCA1-C complex, RAD17:RFC, EXO1,DNA2:BLM,WRN, p-S990,Ac-K1249-BRIP1, RAD9:HUS1:RAD1
  ATR:ATRIP:p-RPA:3' overhanging ssDNA-DSBs:p-MRN:p-S1981,Ac-K3016-ATM:KAT5:BRCA1-C complex = complex of ATR:ATRIP, p-RPA:3' overhanging ssDNA-DSBs:p-MRN:p-S1981,Ac-K3016-ATM:KAT5:BRCA1-C complex
  p-RPA:3' overhanging ssDNA-DSBs:p-MRN:p-S1981,Ac-K3016-ATM:KAT5:BRCA1-C complex = complex of BRCA1-C complex, p-RPA heterotrimer, 3' overhanging ssDNA-DSBs:p-MRN:p-S1981,Ac-K3016-ATM:KAT5
  p-RPA heterotrimer = complex of Homologues of RPA1, RPA3, p-S33-RPA2
  p-S33-RPA2: with O-phospho-L-serine at 33
References, PMID: 17928296, 22977173, 25113031
Followed by: step 12
Leads on, in another pathway, to: Association of RAD52 with the RPA complex at resected DNA DSBs (in HDR through Single Strand Annealing (SSA))

Step 12: CHEK1 is recruited to resected DNA DSBs
Inputs: phospho-CLSPN + CHEK1 + TIMELESS:TIPIN + ATR:ATRIP:p-RPA:3' overhanging ssDNA-DSBs:p-MRN:p-S1981,Ac-K3016-ATM:KAT5:BRCA1-C complex:EXO1,DNA2:BLM,WRN:p-S990,Ac-K1249-BRIP1:RAD17:RFC:RAD9:HUS1:RAD1:RHNO1:TOPBP1
Outputs: ATR:ATRIP:p-RPA:3' overhanging ssDNA-DSBs:p-MRN:p-S1981,Ac-K3016-ATM:KAT5:BRCA1-C complex:EXO1,DNA2:BLM,WRN:p-S990,Ac-K1249-BRIP1:RAD17:RFC:RAD9:HUS1:RAD1:RHNO1:TOPBP1:TIMELESS:TIPIN:p-T916,S945-CLSPN:CHEK1
Takes place in: nucleoplasm
Where:
  phospho-CLSPN: with O-phospho-L-serine at 945, O-phospho-L-threonine at 916
  TIMELESS:TIPIN = complex of TIMELESS, TIPIN
  ATR:ATRIP:p-RPA:3' overhanging ssDNA-DSBs:p-MRN:p-S1981,Ac-K3016-ATM:KAT5:BRCA1-C complex:EXO1,DNA2:BLM,WRN:p-S990,Ac-K1249-BRIP1:RAD17:RFC:RAD9:HUS1:RAD1:RHNO1:TOPBP1:TIMELESS:TIPIN:p-T916,S945-CLSPN:CHEK1 = complex of TOPBP1, Ghost homologue of RHNO1, ATR:ATRIP:p-RPA:3' overhanging ssDNA-DSBs:p-MRN:p-S1981,Ac-K3016-ATM:KAT5:BRCA1-C complex, phospho-CLSPN, RAD17:RFC, EXO1,DNA2:BLM,WRN, CHEK1, TIMELESS:TIPIN, p-S990,Ac-K1249-BRIP1, RAD9:HUS1:RAD1
References, PMID: 15707391, 22977173, 20233725, 16885023, 21680713, 12545175
Followed by: step 13

Step 13: Activation of CHEK1 at resected DNA DSBs
Inputs: ATR:ATRIP:p-RPA:3' overhanging ssDNA-DSBs:p-MRN:p-S1981,Ac-K3016-ATM:KAT5:BRCA1-C complex:EXO1,DNA2:BLM,WRN:p-S990,Ac-K1249-BRIP1:RAD17:RFC:RAD9:HUS1:RAD1:RHNO1:TOPBP1:TIMELESS:TIPIN:p-T916,S945-CLSPN:CHEK1 + 2 ATP
Outputs: p-S317,S345-CHEK1 + phospho-CLSPN + TIMELESS:TIPIN + 2 ADP + ATR:ATRIP:p-RPA:3' overhanging ssDNA-DSBs:p-MRN:p-S1981,Ac-K3016-ATM:KAT5:BRCA1-C complex:EXO1,DNA2:BLM,WRN:p-S990,Ac-K1249-BRIP1:RAD17:RFC:RAD9:HUS1:RAD1:RHNO1:TOPBP1
Takes place in: nucleoplasm
Enzyme or catalyst: ATR:ATRIP:p-RPA:3' overhanging ssDNA-DSBs:p-MRN:p-S1981,Ac-K3016-ATM:KAT5:BRCA1-C complex:EXO1,DNA2:BLM,WRN:p-S990,Ac-K1249-BRIP1:RAD17:RFC:RAD9:HUS1:RAD1:RHNO1:TOPBP1:TIMELESS:TIPIN:p-T916,S945-CLSPN:CHEK1, protein serine/threonine kinase activity (active unit: ATR:ATRIP) (EC 2.7.11.-)
Where:
  p-S317,S345-CHEK1: with O-phospho-L-serine at 317, O-phospho-L-serine at 345
References, PMID: 22977173, 10859164, 15190204, 16360315, 20233725, 11390642, 16148040, 21659603, 16885023, 12545175
Leads on, in another pathway, to: CHEK1 phosphorylates RAD51 (in Presynaptic phase of homologous DNA pairing and strand exchange)

Step 14: PIAS4 SUMOylates MDC1
Inputs: 4 SUMO2:UBE2I + DNA DNA DSBs:p-MRN:p-S1981,Ac-K3016-ATM:KAT5:K63PolyUb-K14,K16,p-S139-H2AFX,Me2K21-HIST1H4A-Nucleosome:p-5T-MDC1:p-S102-WHSC1:RNF8:Zn2+:SUMO1:p-T4827-HERC2:UBE2N:UBE2V2:RNF168:PIAS4:p-S25,S1778-TP53BP1:p-5S,2T-BRCA1-A complex
Outputs: 4 UBE2I + DNA DNA DSBs:p-MRN:p-S1981,Ac-K3016-ATM:KAT5:K63PolyUb-K14,K16,p-S139-H2AFX,Me2K21-HIST1H4A-Nucleosome:SUMO2:K1840,p-5T-MDC1:p-S102-WHSC1:RNF8:Zn2+:SUMO1:p-T4827-HERC2:UBE2N:UBE2V2:RNF168:PIAS4:p-S25,S1778-TP53BP1:p-5S,2T-BRCA1-A complex
Takes place in: nucleoplasm
Enzyme or catalyst: DNA DNA DSBs:p-MRN:p-S1981,Ac-K3016-ATM:KAT5:K63PolyUb-K14,K16,p-S139-H2AFX,Me2K21-HIST1H4A-Nucleosome:p-5T-MDC1:p-S102-WHSC1:RNF8:Zn2+:SUMO1:p-T4827-HERC2:UBE2N:UBE2V2:RNF168:PIAS4:p-S25,S1778-TP53BP1:p-5S,2T-BRCA1-A complex, SUMO transferase activity (active unit: PIAS4)
Where:
  SUMO2:UBE2I = complex of SUMO2-C93-UBE2I, UBE2I-G93-SUMO2
  SUMO2-C93-UBE2I: with S-(glycyl)-L-cysteine (Cys-Gly) at 93
  UBE2I-G93-SUMO2: with S-(glycyl)-L-cysteine (Cys-Gly) at 93
  DNA DNA DSBs:p-MRN:p-S1981,Ac-K3016-ATM:KAT5:K63PolyUb-K14,K16,p-S139-H2AFX,Me2K21-HIST1H4A-Nucleosome:p-5T-MDC1:p-S102-WHSC1:RNF8:Zn2+:SUMO1:p-T4827-HERC2:UBE2N:UBE2V2:RNF168:PIAS4:p-S25,S1778-TP53BP1:p-5S,2T-BRCA1-A complex = complex of p-5S,2T-BRCA1-A Complex, DNA DNA DSBs:p-MRN:p-S1981,Ac-K3016-ATM:KAT5:K63PolyUb-K14,K16,p-S139-H2AFX,Me2K21-HIST1H4A-Nucleosome:p-5T-MDC1:p-S102-WHSC1:RNF8:Zn2+:SUMO1:p-T4827-HERC2:UBE2N:UBE2V2:RNF168:PIAS4:p-S25,S1778-TP53BP1
  p-5S,2T-BRCA1-A Complex = complex of BABAM1, BRCC3, BRE, phospho-FAM175A, p-5S-BRCA1:p-2T-BARD1, UIMC1
  phospho-FAM175A: with O-phospho-L-serine at 406
  DNA DNA DSBs:p-MRN:p-S1981,Ac-K3016-ATM:KAT5:K63PolyUb-K14,K16,p-S139-H2AFX,Me2K21-HIST1H4A-Nucleosome:p-5T-MDC1:p-S102-WHSC1:RNF8:Zn2+:SUMO1:p-T4827-HERC2:UBE2N:UBE2V2:RNF168:PIAS4:p-S25,S1778-TP53BP1 = complex of DNA DSBs:p-MRN:p-S1981,Ac-K3016-ATM:KAT5:K63PolyUb-K14,K16,p-S139-H2AFX,Me2K21-HIST1H4A-Nucleosome:p-5T-MDC1:p-S102-WHSC1:RNF8:Zn2+:SUMO1:p-T4827-HERC2:UBE2N:UBE2V2:RNF168:PIAS4, phospho-TP53BP1
  DNA DSBs:p-MRN:p-S1981,Ac-K3016-ATM:KAT5:K63PolyUb-K14,K16,p-S139-H2AFX,Me2K21-HIST1H4A-Nucleosome:p-5T-MDC1:p-S102-WHSC1:RNF8:Zn2+:SUMO1:p-T4827-HERC2:UBE2N:UBE2V2:RNF168:PIAS4 = complex of PIAS4, DNA DSBs:p-MRN:p-S1981,Ac-K3016-ATM:KAT5:K63PolyUb-K14,K16,p-S139-H2AFX,Me2K21-HIST1H4A-Nucleosome:p-5T-MDC1:p-S102-WHSC1, RNF8:Zn2+:SUMO1:p-T4827-HERC2:UBE2N:UBE2V2, RNF168
  DNA DSBs:p-MRN:p-S1981,Ac-K3016-ATM:KAT5:K63PolyUb-K14,K16,p-S139-H2AFX,Me2K21-HIST1H4A-Nucleosome:p-5T-MDC1:p-S102-WHSC1 = complex of phospho-WHSC1, DNA DSBs:p-MRN:p-S1981,Ac-K3016-ATM:KAT5:K63PolyUb-K14,K16,p-S139-H2AFX,Me2K21-HIST1H4A-Nucleosome:p-5T-MDC1
  phospho-WHSC1: with O-phospho-L-serine at 102
  DNA DSBs:p-MRN:p-S1981,Ac-K3016-ATM:KAT5:K63PolyUb-K14,K16,p-S139-H2AFX,Me2K21-HIST1H4A-Nucleosome:p-5T-MDC1 = complex of p-5T-MDC1, DNA DSBs:p-MRN:p-S1981,Ac-K3016-ATM:KAT5:K63PolyUb-K14,K16,p-S139-H2AFX,Me2K21-HIST1H4A-Nucleosome
  p-5T-MDC1 = complex of 2 Ghost homologue of p-5T-MDC1
  DNA DSBs:p-MRN:p-S1981,Ac-K3016-ATM:KAT5:K63PolyUb-K14,K16,p-S139-H2AFX,Me2K21-HIST1H4A-Nucleosome = complex of DNA DSB:p-MRN:p-S1981,Ac-K3016-ATM:KAT5, K63PolyUb:K14,K16,p-S139-H2AFX,Me2K21-HIST1H4A-Nucleosome
  K63PolyUb:K14,K16,p-S139-H2AFX,Me2K21-HIST1H4A-Nucleosome = complex of 2 Histone H2B, 2 phospho-H2AX {O-phospho-L-serine at 140, ubiquitinylated lysine at 14, ubiquitinylated lysine at 16}, 2 Ghost homologue of HIST3H3, 2 Me2K21-HIST1H4 (H4-I)
  Histone H2B = any of H2B-VI (H2B-I), Homologues of HIST3H2BB, H2BK1
  Homologues of HIST3H2BB = any of HIST1H2B5L, H2B-VI (H2B-I), H2B-V, H2B-VII, H2B-VIII
  Me2K21-HIST1H4 (H4-I): with N6,N6-dimethyl-L-lysine at 21
  RNF8:Zn2+:SUMO1:p-T4827-HERC2:UBE2N:UBE2V2 = complex of UBE2N:UBE2V2, RNF8:Zn2+:SUMO1:p-T4827-HERC2
  UBE2N:UBE2V2 = complex of UBE2N, UBE2V2
  RNF8:Zn2+:SUMO1:p-T4827-HERC2 = complex of RNF8:Zn2+, phospho-HERC2 {sumoylated lysine, O-phospho-L-threonine at 4827}
  RNF8:Zn2+ = complex of 2 RNF8, 2 Zn2+
  phospho-TP53BP1: with O-phospho-L-serine at 25, O-phospho-L-serine at 1778
  DNA DNA DSBs:p-MRN:p-S1981,Ac-K3016-ATM:KAT5:K63PolyUb-K14,K16,p-S139-H2AFX,Me2K21-HIST1H4A-Nucleosome:SUMO2:K1840,p-5T-MDC1:p-S102-WHSC1:RNF8:Zn2+:SUMO1:p-T4827-HERC2:UBE2N:UBE2V2:RNF168:PIAS4:p-S25,S1778-TP53BP1:p-5S,2T-BRCA1-A complex = complex of DNA DNA DSBs:p-MRN:p-S1981,Ac-K3016-ATM:KAT5:K63PolyUb-K14,K16,p-S139-H2AFX,Me2K21-HIST1H4A-Nucleosome:SUMO2:K1840,p-5T-MDC1:p-S102-WHSC1:RNF8:Zn2+:SUMO1:p-T4827-HERC2:UBE2N:UBE2V2:RNF168:PIAS4:p-S25,S1778-TP53BP1, p-5S,2T-BRCA1-A Complex
  DNA DNA DSBs:p-MRN:p-S1981,Ac-K3016-ATM:KAT5:K63PolyUb-K14,K16,p-S139-H2AFX,Me2K21-HIST1H4A-Nucleosome:SUMO2:K1840,p-5T-MDC1:p-S102-WHSC1:RNF8:Zn2+:SUMO1:p-T4827-HERC2:UBE2N:UBE2V2:RNF168:PIAS4:p-S25,S1778-TP53BP1 = complex of DNA DSBs:p-MRN:p-S1981,Ac-K3016-ATM:KAT5:K63PolyUb-K14,K16,p-S139-H2AFX,Me2K21-HIST1H4A-Nucleosome:SUMO2:K1840,p-5T-MDC1:p-S102-WHSC1:RNF8:Zn2+:SUMO1:p-T4827-HERC2:UBE2N:UBE2V2:RNF168:PIAS4, phospho-TP53BP1
  DNA DSBs:p-MRN:p-S1981,Ac-K3016-ATM:KAT5:K63PolyUb-K14,K16,p-S139-H2AFX,Me2K21-HIST1H4A-Nucleosome:SUMO2:K1840,p-5T-MDC1:p-S102-WHSC1:RNF8:Zn2+:SUMO1:p-T4827-HERC2:UBE2N:UBE2V2:RNF168:PIAS4 = complex of PIAS4, DNA DSBs:p-MRN:p-S1981,Ac-K3016-ATM:KAT5:K63PolyUb-K14,K16,p-S139-H2AFX,Me2K21-HIST1H4A-Nucleosome:SUMO2:K1840,p-5T-MDC1:p-S102-WHSC1, RNF8:Zn2+:SUMO1:p-T4827-HERC2:UBE2N:UBE2V2, RNF168
  DNA DSBs:p-MRN:p-S1981,Ac-K3016-ATM:KAT5:K63PolyUb-K14,K16,p-S139-H2AFX,Me2K21-HIST1H4A-Nucleosome:SUMO2:K1840,p-5T-MDC1:p-S102-WHSC1 = complex of DNA DSBs:p-MRN:p-S1981,Ac-K3016-ATM:KAT5:K63PolyUb-K14,K16,p-S139-H2AFX,Me2K21-HIST1H4A-Nucleosome:SUMO2:K1840,p-5T-MDC1, phospho-WHSC1
  DNA DSBs:p-MRN:p-S1981,Ac-K3016-ATM:KAT5:K63PolyUb-K14,K16,p-S139-H2AFX,Me2K21-HIST1H4A-Nucleosome:SUMO2:K1840,p-5T-MDC1 = complex of SUMO2:K1840,p-5T-MDC1 dimer, DNA DSBs:p-MRN:p-S1981,Ac-K3016-ATM:KAT5:K63PolyUb-K14,K16,p-S139-H2AFX,Me2K21-HIST1H4A-Nucleosome
  SUMO2:K1840,p-5T-MDC1 dimer = complex of 2 Ghost homologue of SUMO2-K1840,p-5T-MDC1
References, PMID: 22635276, 22661230
Follows, from another pathway: CHEK2 phosphorylates BRCA1 (in Recruitment and ATM-mediated phosphorylation of repair and signaling proteins at DNA double strand breaks)

Participating genes (62): A0A8V0X4Y2, ATM, ATR, ATRIP, BABAM1, BARD1, BLM, BRCA1, BRCC3, BRE, BRIP1, CCNA1, CCNA2, CDK2, CHEK1, CLSPN, DNA2, EXO1, FAM175A, H2AX, H2B-I, H2B-V, H2B-VII, H2B-VIII, H2BK1, H4-I, HERC2, HIST1H2B5L, HUS1, MRE11, NBN, PIAS4, RAD1, RAD17, RAD50, RAD9B, RBBP8, RFC2, RFC3, RFC4, RFC5, RMI1, RMI2, RNF168, RNF8, RPA1, RPA2, RPA3, SIRT6, SUMO2, TIMELESS, TIPIN, TOP3A, TOPBP1, TP53BP1, UBE2I, UBE2N, UBE2V2, UIMC1, WHSC1, WRN, rad9